A KEGG organism pathway
Organism: Chlorocebus sabaeus (green monkey) (Eukaryotes > Animals > Mammals > Primates)
Derived from the reference map by orthology, which does not show that the pathway is active here.

[Interactions and regulation (reference wiring, genes placed by orthology)]
OR13A1 group (OR13A1, OR6B2, OR2K2, OR13C9, OR13F1, OR2S2, OR14J1, OR10J5, OR6N2, OR6K6, OR6K2, OR10Z1, OR10X1, OR6P1, OR6Y1, OR10K1, OR10T2, OR9A2, OR6V1, OR6B1, OR2A5, OR2A25, OR2A12, OR2A1, OR1F1, OR2C1, OR2A7, OR5K2, OR5K1, OR5K4, OR2B11, OR2G2, OR11L1, OR1C1, OR14A2, OR6F1, OR13G1, OR14K1, TRIM58, OR2M4, OR2AJ1, OR2T8, OR2T6, OR4K14, OR4K15, OR6S1, OR5AU1, OR10G3, OR10G2, OR4E1, OR4E2, OR6J1, OR1M1, OR7C2, OR7C1, OR1I1, OR10H4, OR4D10, OR4D6, OR5A1, OR10W1, OR5B2, OR5B21, OR9Q2, OR9I1, OR6Q1, OR9G4, OR5AR1, OR5M9, OR8U3, OR8K1, OR8K3, OR5F1, OR4S2, OR4C11, OR4X2, OR4B1, OR10AD1, OR5BS1, OR6C2, OR6C70, OR10P1, OR1K1, OR5C1, OR1B1, OR5P2, OR2D3, OR2D2, OR2AG2, OR52W1, OR52B2, OR56B4, OR56A3, OR9G1, OR1R1, OR3A3, OR1E2, OR4D2, OR4D1, OR2Y1, OR2AE1, OR52N2, OR56B1, OR51B6, OR51M1, OR52Z1, OR52A1, OR52A5, OR51V1, OR51A4, OR51G2, OR51A7, OR51T1, OR51S1, OR52M1, OR52K1, OR8D4, OR6T1, OR56B2, OR51A1P, 103215813 [OLFR], 103215814 [OLFR], 103218206 [OLFR], 103218887 [OLFR], 103218889 [OLFR], 103219079 [OLFR], 103219080 [OLFR], 103219082 [OLFR], 103219083 [OLFR], 103219088 [OLFR], 103219089 [OLFR], 103219200 [OLFR], 103219201 [OLFR], 103219202 [OLFR], 103219204 [OLFR], 103219206 [OLFR], 103219207 [OLFR], 103219862 [OLFR], 103221879 [OLFR], 103221885 [OLFR], 103221886 [OLFR], 103221887 [OLFR], 103221888 [OLFR], 103221889 [OLFR], 103221891 [OLFR], 103221892 [OLFR], 103221894 [OLFR], 103221895 [OLFR], 103221896 [OLFR], 103221897 [OLFR], 103221898 [OLFR], 103221899 [OLFR], 103221900 [OLFR], 103221901 [OLFR], 103221903 [OLFR], 103221924 [OLFR], 103221926 [OLFR], 103221927 [OLFR], 103223752 [OLFR], 103223755 [OLFR], 103223757 [OLFR], 103223760 [OLFR], 103223762 [OLFR], 103223770 [OLFR], 103223773 [OLFR], 103223774 [OLFR], 103223776 [OLFR], 103223777 [OLFR], 103223785 [OLFR], 103223786 [OLFR], 103223788 [OLFR], 103223789 [OLFR], 103224981 [OLFR], 103224982 [OLFR], 103224983 [OLFR], 103224985 [OLFR], 103227045 [OLFR], 103227046 [OLFR], 103227138 [OLFR], 103227140 [OLFR], 103227145 [OLFR], 103227146 [OLFR], 103227147 [OLFR], 103227154 [OLFR], 103227157 [OLFR], 103227158 [OLFR], 103227159 [OLFR], 103227280 [OLFR], 103228482 [OLFR], 103228483 [OLFR], 103228484 [OLFR], 103228485 [OLFR], 103228688 [OLFR], 103230931 [OLFR], 103230932 [OLFR], 103230934 [OLFR], 103230938 [OLFR], 103230940 [OLFR], 103230946 [OLFR], 103230950 [OLFR], 103230953 [OLFR], 103230954 [OLFR], 103230955 [OLFR], 103230958 [OLFR], 103230959 [OLFR], 103230961 [OLFR], 103230966 [OLFR], 103230968 [OLFR], 103230970 [OLFR], 103230971 [OLFR], 103230975 [OLFR], 103230976 [OLFR], 103230977 [OLFR], 103230978 [OLFR], 103230979 [OLFR], 103230980 [OLFR], 103230981 [OLFR], 103230983 [OLFR], 103231065 [OLFR], 103231066 [OLFR], 103231295 [OLFR], 103231296 [OLFR], 103231298 [OLFR], 103231299 [OLFR], 103231300 [OLFR], 103231301 [OLFR], 103231304 [OLFR], 103231306 [OLFR], 103231307 [OLFR], 103231308 [OLFR], 103231310 [OLFR], 103231312 [OLFR], 103231314 [OLFR], 103231315 [OLFR], 103231316 [OLFR], 103231317 [OLFR], 103231318 [OLFR], 103231319 [OLFR], 103231320 [OLFR], 103231321 [OLFR], 103231322 [OLFR], 103231323 [OLFR], 103231324 [OLFR], 103231325 [OLFR], 103231327 [OLFR], 103231328 [OLFR], 103231329 [OLFR], 103231330 [OLFR], 103231332 [OLFR], 103231518 [OLFR], 103231525 [OLFR], 103231714 [OLFR], 103232565 [OLFR], 103232968 [OLFR], 103232992 [OLFR], 103233855 [OLFR], 103233856 [OLFR], 103233858 [OLFR], 103234054 [OLFR], 103234056 [OLFR], 103234057 [OLFR], 103234058 [OLFR], 103234065 [OLFR], 103234084 [OLFR], 103234085 [OLFR], 103234087 [OLFR], 103234088 [OLFR], 103234353 [OLFR], 103234354 [OLFR], 103234907 [OLFR], 103234916 [OLFR], 103234938 [OLFR], 103234943 [OLFR], 103234968 [OLFR], 103235152 [OLFR], 103235168 [OLFR], 103235174 [OLFR], 103235179 [OLFR], 103235194 [OLFR], 103235201 [OLFR], 103235206 [OLFR], 103235246 [OLFR], 103235593 [OLFR], 103235606 [OLFR], 103235613 [OLFR], 103235621 [OLFR], 103235657 [OLFR], 103235660 [OLFR], 103235665 [OLFR], 103235673 [OLFR], 103235697 [OLFR], 103235707 [OLFR], 103235712 [OLFR], 103235721 [OLFR], 103235728 [OLFR], 103235742 [OLFR], 103235752 [OLFR], 103235759 [OLFR], 103235769 [OLFR], 103235783 [OLFR], 103235801 [OLFR], 103235806 [OLFR], 103235814 [OLFR], 103235822 [OLFR], 103235830 [OLFR], 103235835 [OLFR], 103235842 [OLFR], 103235848 [OLFR], 103235850 [OLFR], 103235859 [OLFR], 103237663 [OLFR], 103238232 [OLFR], 103238236 [OLFR], 103238453 [OLFR], 103238455 [OLFR], 103238457 [OLFR], 103238458 [OLFR], 103238459 [OLFR], 103238461 [OLFR], 103238462 [OLFR], 103238463 [OLFR], 103238465 [OLFR], 103238466 [OLFR], 103238467 [OLFR], 103238471 [OLFR], 103238472 [OLFR], 103238475 [OLFR], 103239909 [OLFR], 103239912 [OLFR], 103239913 [OLFR], 103239917 [OLFR], 103240935 [OLFR], 103240943 [OLFR], 103240946 [OLFR], 103240958 [OLFR], 103240967 [OLFR], 103240984 [OLFR], 103241009 [OLFR], 103241019 [OLFR], 103241029 [OLFR], 103241216 [OLFR], 103241222 [OLFR], 103241237 [OLFR], 103241646 [OLFR], 103241655 [OLFR], 103241659 [OLFR], 103241665 [OLFR], 103241690 [OLFR], 103241694 [OLFR], 103241974 [OLFR], 103241985 [OLFR], 103242003 [OLFR], 103242027 [OLFR], 103242036 [OLFR], 103242048 [OLFR], 103242058 [OLFR], 103242142 [OLFR], 103242143 [OLFR], 103242144 [OLFR], 103242146 [OLFR], 103242147 [OLFR], 103242148 [OLFR], 103242151 [OLFR], 103242547 [OLFR], 103245127 [OLFR], 103245141 [OLFR], 103246769 [OLFR], 103247259 [OLFR], 103247609 [OLFR], 103247612 [OLFR], 103247756 [OLFR], 103247868 [OLFR], 103247870 [OLFR], 103247873 [OLFR], 103247875 [OLFR], 103247878 [OLFR], 103247879 [OLFR], 103247883 [OLFR], 103247884 [OLFR], 103247888 [OLFR], 103247889 [OLFR], 103247890 [OLFR], 103247892 [OLFR], 103247909 [OLFR], 103247912 [OLFR], 103247913 [OLFR], 103247914 [OLFR], 103247916 [OLFR], 103247917 [OLFR], 103247918 [OLFR], 103247919 [OLFR], 103247920 [OLFR], 103247921 [OLFR], 103247922 [OLFR], 103247923 [OLFR], 103247925 [OLFR], 103247929 [OLFR], 103247932 [OLFR], 103247934 [OLFR], 103247937 [OLFR], 103247938 [OLFR], 103247939 [OLFR], 103247940 [OLFR], 103247944 [OLFR], 103247946 [OLFR], 103247947 [OLFR], 103247950 [OLFR], 103247957 [OLFR], 103247962 [OLFR], 103247966 [OLFR], 103248048 [OLFR], 103248049 [OLFR], 103248709 [OLFR], 103248712 [OLFR], 103248715 [OLFR], 103248716 [OLFR], 103248717 [OLFR], 103248718 [OLFR], 103248719 [OLFR], 103248722 [OLFR], 103248724 [OLFR], 103248726 [OLFR], 103248727 [OLFR], 103248728 [OLFR], 103248731 [OLFR], 103248732 [OLFR], 103248733 [OLFR], 103248734 [OLFR], 103248735 [OLFR], 103248910 [OLFR], 103248922 [OLFR], 103248945 [OLFR]) activates GNAL/GNB1/GNG7.
GNAL/GNB1/GNG7 activates ADCY3.
ADCY3 activates 3',5'-Cyclic AMP.
3',5'-Cyclic AMP activates CNGA2/CNGA4.
Calcium cation activates ANO2.
Calcium cation activates NCALD by binding.
NCALD activates GUCY2D.
GUCY2D activates 3',5'-Cyclic GMP.
3',5'-Cyclic GMP activates PRKG1/PRKG2 and CNGA3.
GRK2/GRK3 inhibits OR13A1 group by phosphorylation.
3',5'-Cyclic AMP activates PRKACG/PRKACB/PRKACA.
PRKACG/PRKACB/PRKACA inhibits OR13A1 group by phosphorylation.
ARRB2/ARRB1 inhibits OR13A1 group by phosphorylation.
RGS2 inhibits ADCY3.
3',5'-Cyclic GMP activates PDE2A.
Calcium cation activates CALM2 group (CALM2, CALM1, CALM3, CALML5, CALML3, CALML4) by binding.
CALM2 group inhibits CNGA2/CNGA4.
CALM2 group activates CAMK2G group (CAMK2G, CAMK2B, CAMK2D, CAMK2A) and PDE1A/PDE1C/PDE1B.
CAMK2G group inhibits ADCY3 by phosphorylation.

[Genes]
GRK2 (103219132): G protein-coupled receptor kinase 2 [K00910; EC 2.7.11.15]
GRK3 (103223079): G protein-coupled receptor kinase 3 [K00910; EC 2.7.11.15]
CALM2 (103220326): calmodulin 2 [K02183]
CALM1 (103229541): calmodulin 1 [K02183]
CALM3 (103234915): calmodulin 3 [K02183]
CALML5 (103237820): calmodulin like 5 [K02183]
CALML3 (103237822): calmodulin like 3 [K02183]
CALML4 (103245424): calmodulin like 4 [K02183]
OR13A1 (103215812): olfactory receptor 13A1 [K04257]
103215813: olfactory receptor 6C75-like [K04257]
103215814: olfactory receptor 6C75-like [K04257]
OR6B2 (103218205): olfactory receptor 6B2-like [K04257]
103218206: olfactory receptor 6B3 [K04257]
103218887: olfactory receptor 1J2 [K04257]
103218889: olfactory receptor 1J4-like [K04257]
OR2K2 (103219020): olfactory receptor 2K2 [K04257]
103219079: olfactory receptor 13C8 [K04257]
103219080: olfactory receptor 13C2-like [K04257]
OR13C9 (103219081): olfactory receptor 13C9 [K04257]
103219082: putative olfactory receptor ENSP00000348552 [K04257]
103219083: olfactory receptor 13D1-like [K04257]
103219088: olfactory receptor 13C3 [K04257]
103219089: olfactory receptor 13C4 [K04257]
OR13F1 (103219090): olfactory receptor 13F1 [K04257]
OR2S2 (103219199): olfactory receptor 2S2 [K04257]
103219200: putative olfactory receptor ENSP00000348552 [K04257]
103219201: putative olfactory receptor ENSP00000348552 [K04257]
103219202: putative olfactory receptor ENSP00000348552 [K04257]
103219204: putative olfactory receptor ENSP00000348552 [K04257]
103219206: olfactory receptor 13J1 [K04257]
103219207: putative olfactory receptor ENSP00000348552 [K04257]
103219862: olfactory receptor 13C2-like [K04257]
103221879: olfactory receptor 2H2 [K04257]
103221885: olfactory receptor 10C1 [K04257]
103221886: olfactory receptor 11A1 [K04257]
103221887: olfactory receptor 12D2 [K04257]
103221888: olfactory receptor 12D3 [K04257]
103221889: olfactory receptor 5V1 [K04257]
OR14J1 (103221890): olfactory receptor 14J1 [K04257]
103221891: olfactory receptor 2H2-like [K04257]
103221892: olfactory receptor 2G3-like [K04257]
103221894: olfactory receptor 10C1-like [K04257]
103221895: olfactory receptor 2B6-like [K04257]
103221896: olfactory receptor 2G3-like [K04257]
103221897: olfactory receptor 2J1-like [K04257]
103221898: olfactory receptor 2B6-like [K04257]
103221899: olfactory receptor 2J3 [K04257]
103221900: olfactory receptor 2J1 [K04257]
103221901: putative olfactory receptor 2B3 [K04257]
103221903: olfactory receptor 2W1 [K04257]
103221924: putative olfactory receptor 2W6 [K04257]
103221926: olfactory receptor 1F12 [K04257]
103221927: olfactory receptor 2B2-like [K04257]
103223752: putative olfactory receptor 10J6 [K04257]
OR10J5 (103223754): olfactory receptor 10J5 [K04257]
103223755: olfactory receptor 10J4-like [K04257]
103223757: olfactory receptor 10J1-like [K04257]
103223760: olfactory receptor 10J3-like [K04257]
103223762: olfactory receptor 10J1-like [K04257]
103223770: olfactory receptor 6N1-like [K04257]
OR6N2 (103223772): olfactory receptor 6N2 [K04257]
103223773: olfactory receptor 6N1 [K04257]
103223774: olfactory receptor 6K3-like [K04257]
OR6K6 (103223775): olfactory receptor 6K6 [K04257]
103223776: olfactory receptor 6K3-like [K04257]
103223777: olfactory receptor 6K3 [K04257]
OR6K2 (103223778): olfactory receptor 6K2 [K04257]
OR10Z1 (103223780): olfactory receptor 10Z1 [K04257]
OR10X1 (103223781): olfactory receptor 10X1 [K04257]
OR6P1 (103223782): olfactory receptor 6P1 [K04257]
OR6Y1 (103223783): olfactory receptor 6Y1 [K04257]
103223785: olfactory receptor 10R2-like [K04257]
103223786: olfactory receptor 10R2 [K04257]
OR10K1 (103223787): olfactory receptor 10K1 [K04257]
103223788: olfactory receptor 10T2-like [K04257]
103223789: olfactory receptor 10K2 [K04257]
OR10T2 (103223790): olfactory receptor 10T2-like [K04257]
103224981: olfactory receptor 2D2-like [K04257]
103224982: olfactory receptor 2G3-like [K04257]
103224983: olfactory receptor 13-like [K04257]
103224985: putative olfactory receptor 2B3 [K04257]
103227045: olfactory receptor 9A4-like [K04257]
103227046: putative olfactory receptor 9A1 [K04257]
OR9A2 (103227121): olfactory receptor 9A2 [K04257]
OR6V1 (103227122): olfactory receptor 6V1 [K04257]
103227138: olfactory receptor-like protein OLF3 [K04257]
103227140: putative olfactory receptor 10AC1 [K04257]
103227145: olfactory receptor 2F1-like [K04257]
103227146: olfactory receptor 2F1 [K04257]
103227147: olfactory receptor 2F2 [K04257]
OR6B1 (103227150): olfactory receptor 6B1 [K04257]
OR2A5 (103227151): olfactory receptor 2A5 [K04257]
OR2A25 (103227152): olfactory receptor 2A25 [K04257]
OR2A12 (103227153): olfactory receptor 2A12 [K04257]
103227154: olfactory receptor 2A2 [K04257]
OR2A1 (103227156): olfactory receptor 2A1/2A42 [K04257]
103227157: olfactory receptor 2A2-like [K04257]
103227158: olfactory receptor 2A2-like [K04257]
103227159: olfactory receptor 2A14 [K04257]
OR1F1 (103227263): olfactory receptor 1F1 [K04257]
103227280: putative olfactory receptor 1F2 [K04257]
OR2C1 (103227360): olfactory receptor 2C1 [K04257]
OR2A7 (103227416): olfactory receptor 5T2-like [K04257]
OR5K2 (103228480): olfactory receptor 5K2-like [K04257]
OR5K1 (103228481): olfactory receptor 5K1-like [K04257]
103228482: olfactory receptor 5H1-like [K04257]
103228483: olfactory receptor 5H2 [K04257]
103228484: olfactory receptor 5H14 [K04257]
103228485: olfactory receptor 5H1 [K04257]
OR5K4 (103228686): olfactory receptor 5K4 [K04257]
103228688: olfactory receptor 5H14-like [K04257]
OR2B11 (103230929): olfactory receptor 2B11 [K04257]
103230931: olfactory receptor 15-like [K04257]
103230932: putative olfactory receptor 2W5 [K04257]
103230934: olfactory receptor 2C3 [K04257]
OR2G2 (103230935): olfactory receptor 2G2 [K04257]
OR11L1 (103230937): olfactory receptor 11L1 [K04257]
103230938: olfactory receptor 12-like [K04257]
103230940: olfactory receptor 2A12-like [K04257]
OR1C1 (103230941): olfactory receptor 1C1 [K04257]
OR14A2 (103230942): olfactory receptor 14A2 [K04257]
OR6F1 (103230943): olfactory receptor 6F1 [K04257]
OR13G1 (103230944): olfactory receptor 13G1 [K04257]
OR14K1 (103230945): olfactory receptor 14K1 [K04257]
103230946: olfactory receptor 2G3 [K04257]
TRIM58 (103230947): tripartite motif containing 58 [K04257]
103230950: olfactory receptor 2M3-like [K04257]
OR2M4 (103230952): olfactory receptor 2M4 [K04257]
103230953: olfactory receptor 2T33 [K04257]
103230954: olfactory receptor 2L8-like [K04257]
103230955: olfactory receptor 2L5-like [K04257]
103230958: olfactory receptor 2L13-like [K04257]
103230959: olfactory receptor 2L8-like [K04257]
103230961: olfactory receptor 2L3-like [K04257]
OR2AJ1 (103230964): olfactory receptor 2AJ1 [K04257]
103230966: olfactory receptor 2AK2 [K04257]
OR2T8 (103230967): olfactory receptor 2T8 [K04257]
103230968: olfactory receptor 2M3-like [K04257]
OR2T6 (103230969): olfactory receptor 2T6 [K04257]
103230970: olfactory receptor 2T4-like [K04257]
103230971: olfactory receptor 2M3-like [K04257]
103230975: olfactory receptor 2T5 [K04257]
103230976: olfactory receptor 2G6-like [K04257]
103230977: olfactory receptor 14I1 [K04257]
103230978: olfactory receptor 2G6 [K04257]
103230979: olfactory receptor 9G9-like [K04257]
103230980: olfactory receptor 2T3 [K04257]
103230981: olfactory receptor 2T10 [K04257]
103230983: olfactory receptor 2T27-like [K04257]
103231065: olfactory receptor 2T1 [K04257]
103231066: olfactory receptor 5AR1-like [K04257]
103231295: olfactory receptor 4F6-like [K04257]
103231296: olfactory receptor 4F4 [K04257]
103231298: olfactory receptor 4F3/4F16/4F29-like [K04257]
103231299: olfactory receptor 4F15-like [K04257]
103231300: olfactory receptor 4F6 [K04257]
103231301: olfactory receptor 4F6-like [K04257]
103231304: olfactory receptor 4F21-like [K04257]
103231306: olfactory receptor 4K15-like [K04257]
103231307: putative olfactory receptor GPCRLTM7 [K04257]
103231308: olfactory receptor 4K3-like [K04257]
OR4K14 (103231309): olfactory receptor 4K14 [K04257]
103231310: olfactory receptor 4Q2-like [K04257]
OR4K15 (103231311): olfactory receptor 4K15 [K04257]
103231312: olfactory receptor 4K1-like [K04257]
103231314: olfactory receptor 4K1 [K04257]
103231315: olfactory receptor 4K5 [K04257]
103231316: olfactory receptor 4K15-like [K04257]
103231317: olfactory receptor 4K2 [K04257]
103231318: olfactory receptor 4K3 [K04257]
103231319: olfactory receptor 4K2-like [K04257]
103231320: olfactory receptor 4N2-like [K04257]
103231321: olfactory receptor 4N4 [K04257]
103231322: olfactory receptor 11H4 [K04257]
103231323: olfactory receptor 11H7 [K04257]
103231324: olfactory receptor 11H4-like [K04257]
103231325: olfactory receptor 11G2 [K04257]
103231327: olfactory receptor 11G2-like [K04257]
103231328: olfactory receptor 11H6-like [K04257]
103231329: olfactory receptor 4Q3 [K04257]
103231330: olfactory receptor 11H6-like [K04257]
103231332: olfactory receptor 4M1 [K04257]
OR6S1 (103231353): olfactory receptor 6S1 [K04257]
OR5AU1 (103231380): olfactory receptor 5AU1 [K04257]
OR10G3 (103231392): olfactory receptor 10G3 [K04257]
OR10G2 (103231393): olfactory receptor 10G2 [K04257]
OR4E1 (103231434): olfactory receptor 4E1 [K04257]
OR4E2 (103231435): olfactory receptor 4E2 [K04257]
103231518: olfactory receptor 4S2-like [K04257]
OR6J1 (103231524): olfactory receptor 6J1-like [K04257]
103231525: olfactory receptor 49-like [K04257]
103231714: putative olfactory receptor 1F2 [K04257]
103232565: olfactory receptor 13H1 [K04257]
103232968: olfactory receptor 5L1-like [K04257]
103232992: olfactory receptor 10Q1-like [K04257]
OR1M1 (103233852): olfactory receptor 1M1 [K04257]
103233855: olfactory receptor 7D2 [K04257]
103233856: olfactory receptor 7E24-like [K04257]
103233858: olfactory receptor 7D4-like [K04257]
OR7C2 (103234053): olfactory receptor 7C2 [K04257]
103234054: olfactory receptor 7A17-like [K04257]
103234056: olfactory receptor 7A17-like [K04257]
103234057: putative olfactory receptor 7A2 [K04257]
103234058: olfactory receptor 7A10 [K04257]
OR7C1 (103234059): olfactory receptor 7C1 [K04257]
OR1I1 (103234061): olfactory receptor 1I1 [K04257]
103234065: olfactory receptor 10T2-like [K04257]
103234084: olfactory receptor 10H2 [K04257]
103234085: olfactory receptor 10H4 [K04257]
103234087: olfactory receptor 10H1 [K04257]
103234088: olfactory receptor 10H5 [K04257]
OR10H4 (103234091): olfactory receptor 10H4-like [K04257]
103234353: olfactory receptor 7E24-like [K04257]
103234354: olfactory receptor 7E24-like [K04257]
OR4D10 (103234902): olfactory receptor 4D10 [K04257]
103234907: olfactory receptor 4D11 [K04257]
103234916: olfactory receptor 4D9 [K04257]
OR4D6 (103234928): olfactory receptor 4D6 [K04257]
OR5A1 (103234933): olfactory receptor 5A1 [K04257]
103234938: olfactory receptor 5A2 [K04257]
103234943: olfactory receptor 5AN1 [K04257]
103234968: olfactory receptor 5AN1-like [K04257]
OR10W1 (103235140): olfactory receptor 10W1 [K04257]
103235152: olfactory receptor 5B3 [K04257]
OR5B2 (103235157): olfactory receptor 5B2 [K04257]
OR5B21 (103235163): olfactory receptor 5B21 [K04257]
103235168: olfactory receptor 5B12 [K04257]
103235174: olfactory receptor 10Q1 [K04257]
103235179: olfactory receptor 1S2 [K04257]
OR9Q2 (103235183): olfactory receptor 9Q2 [K04257]
103235194: olfactory receptor 9Q1 [K04257]
103235201: olfactory receptor 9I1-like [K04257]
103235206: olfactory receptor 9I1-like [K04257]
OR9I1 (103235215): olfactory receptor 9I1 [K04257]
OR6Q1 (103235225): olfactory receptor 6Q1 [K04257]
103235246: olfactory receptor 1020-like [K04257]
OR9G4 (103235573): olfactory receptor 9G4 [K04257]
OR5AR1 (103235580): olfactory receptor 1019 [K04257]
103235593: olfactory receptor 5M1 [K04257]
103235606: olfactory receptor 5M1-like [K04257]
103235613: olfactory receptor 1030-like [K04257]
103235621: olfactory receptor 5M3-like [K04257]
OR5M9 (103235640): olfactory receptor 5M9 [K04257]
OR8U3 (103235647): olfactory receptor 5R1 [K04257]
103235657: olfactory receptor 5AL1-like [K04257]
103235660: olfactory receptor 8U9 [K04257]
103235665: olfactory receptor 8U8 [K04257]
103235673: olfactory receptor 8J1 [K04257]
OR8K1 (103235686): olfactory receptor 8K1 [K04257]
OR8K3 (103235690): olfactory receptor 8K3 [K04257]
103235697: olfactory receptor 5T3 [K04257]
103235707: olfactory receptor 8J2 [K04257]
103235712: olfactory receptor 8K3-like [K04257]
103235721: olfactory receptor 8J3 [K04257]
103235728: olfactory receptor 5AS1 [K04257]
OR5F1 (103235735): olfactory receptor 5F1 [K04257]
103235742: olfactory receptor 5D14 [K04257]
103235752: olfactory receptor 5D13-like [K04257]
103235759: olfactory receptor 4C16 [K04257]
OR4S2 (103235764): olfactory receptor 4S2 [K04257]
103235769: olfactory receptor 4P4 [K04257]
OR4C11 (103235777): olfactory receptor 4C11 [K04257]
103235783: olfactory receptor 4C15 [K04257]
103235801: olfactory receptor 4A5-like [K04257]
103235806: putative olfactory receptor 4A8 [K04257]
103235814: olfactory receptor 4A15 [K04257]
103235822: putative olfactory receptor 4A8 [K04257]
103235830: olfactory receptor 4A15-like [K04257]
103235835: olfactory receptor 4A47-like [K04257]
103235842: olfactory receptor 4C12-like [K04257]
103235848: olfactory receptor 4C13 [K04257]
103235850: olfactory receptor 4C45 [K04257]
103235859: olfactory receptor 4S1 [K04257]
OR4X2 (103235867): olfactory receptor 4X2 [K04257]
OR4B1 (103235873): olfactory receptor 4B1 [K04257]
103237663: olfactory receptor 2V1 [K04257]
OR10AD1 (103238225): olfactory receptor 10AD1 [K04257]
103238232: olfactory receptor 8S1-like [K04257]
103238236: olfactory receptor 8S1 [K04257]
OR5BS1 (103238237): olfactory receptor 8S1-like [K04257]
103238453: olfactory receptor 9K2-like [K04257]
103238455: olfactory receptor 9K2 [K04257]
103238457: olfactory receptor 10A7 [K04257]
103238458: olfactory receptor 6C3-like [K04257]
103238459: olfactory receptor 6C1 [K04257]
103238461: olfactory receptor 6C3 [K04257]
103238462: olfactory receptor 6C3-like [K04257]
103238463: olfactory receptor 6C75 [K04257]
103238465: olfactory receptor 6C76-like [K04257]
103238466: olfactory receptor 6C65-like [K04257]
103238467: olfactory receptor 6C76 [K04257]
OR6C2 (103238469): olfactory receptor 6C2 [K04257]
OR6C70 (103238470): olfactory receptor 6C70 [K04257]
103238471: olfactory receptor 6C4 [K04257]
103238472: olfactory receptor 2AP1 [K04257]
103238475: olfactory receptor 2AP1-like [K04257]
OR10P1 (103238476): olfactory receptor 10P1 [K04257]
OR1K1 (103239907): olfactory receptor 1K1 [K04257]
OR5C1 (103239908): olfactory receptor 5C1 [K04257]
103239909: olfactory receptor-like protein OLF4 [K04257]
103239912: olfactory receptor 1L6 [K04257]
103239913: olfactory receptor 1L6-like [K04257]
OR1B1 (103239916): olfactory receptor 1B1 [K04257]
103239917: olfactory receptor 1Q1 [K04257]
103240935: olfactory receptor 10A3 [K04257]
103240943: olfactory receptor 10A3-like [K04257]
103240946: olfactory receptor 10A6 [K04257]
OR5P2 (103240950): olfactory receptor 5P2 [K04257]
103240958: olfactory receptor 5P3-like [K04257]
103240967: olfactory receptor 491-like [K04257]
103240984: olfactory receptor 1044-like [K04257]
103241009: olfactory receptor 481-like [K04257]
103241019: olfactory receptor 10J4-like [K04257]
103241029: olfactory receptor 502-like [K04257]
OR2D3 (103241143): olfactory receptor 2D3 [K04257]
OR2D2 (103241212): olfactory receptor 2D2 [K04257]
103241216: olfactory receptor 10A4 [K04257]
103241222: olfactory receptor 10A5-like [K04257]
103241237: olfactory receptor 6A2 [K04257]
OR2AG2 (103241247): olfactory receptor 2AG2 [K04257]
OR52W1 (103241570): olfactory receptor 52W1 [K04257]
OR52B2 (103241629): olfactory receptor 52B2 [K04257]
OR56B4 (103241636): olfactory receptor 688 [K04257]
103241646: olfactory receptor 56A1 [K04257]
103241655: olfactory receptor 56A4 [K04257]
103241659: olfactory receptor 52L1 [K04257]
103241665: olfactory receptor 56A5 [K04257]
OR56A3 (103241675): olfactory receptor 56A3 [K04257]
103241690: olfactory receptor 52E5-like [K04257]
103241694: olfactory receptor 52E4-like [K04257]
103241974: olfactory receptor 10V1 [K04257]
103241985: olfactory receptor 10Q1-like [K04257]
103242003: olfactory receptor 5AK2 [K04257]
OR9G1 (103242014): olfactory receptor 9G1 [K04257]
103242027: olfactory receptor 5T1-like [K04257]
103242036: olfactory receptor 5D13-like [K04257]
103242048: olfactory receptor 5D13-like [K04257]
103242058: olfactory receptor 140-like [K04257]
103242142: olfactory receptor 1A2 [K04257]
103242143: olfactory receptor 1A1 [K04257]
103242144: olfactory receptor 1D5-like [K04257]
103242146: olfactory receptor 1D5 [K04257]
103242147: olfactory receptor 1D2 [K04257]
103242148: olfactory receptor 1D2 [K04257]
OR1R1 (103242149): olfactory receptor 1L6-like [K04257]
103242151: olfactory receptor 1E1 [K04257]
OR3A3 (103242152): olfactory receptor 3A2 [K04257]
OR1E2 (103242153): olfactory receptor 1E2 [K04257]
103242547: olfactory receptor 3A1 [K04257]
OR4D2 (103242856): olfactory receptor 4D2 [K04257]
OR4D1 (103242858): olfactory receptor 4D1 [K04257]
103245127: olfactory receptor 2Y1 [K04257]
OR2Y1 (103245128): olfactory receptor 2Y1-like [K04257]
103245141: olfactory receptor 2V2 [K04257]
OR2AE1 (103246764): olfactory receptor 2AE1 [K04257]
103246769: olfactory receptor 1F12-like [K04257]
103247259: olfactory receptor 10R2-like [K04257]
103247609: olfactory receptor 2T27-like [K04257]
103247612: olfactory receptor 2T1-like [K04257]
103247756: olfactory receptor 2T2-like [K04257]
103247868: olfactory receptor 52E4-like [K04257]
103247870: olfactory receptor 52E8-like [K04257]
OR52N2 (103247871): olfactory receptor 52N2 [K04257]
103247873: olfactory receptor 52N4 [K04257]
OR56B1 (103247874): olfactory receptor 56B1-like [K04257]
103247875: putative olfactory receptor 52P1 [K04257]
103247878: olfactory receptor 52H1 [K04257]
103247879: olfactory receptor 52K1-like [K04257]
103247883: olfactory receptor 51B4 [K04257]
103247884: olfactory receptor 51B5 [K04257]
OR51B6 (103247885): olfactory receptor 51B6 [K04257]
OR51M1 (103247887): olfactory receptor 51M1 [K04257]
103247888: olfactory receptor 51I2-like [K04257]
103247889: olfactory receptor 51J1-like [K04257]
103247890: olfactory receptor 51I2 [K04257]
103247892: olfactory receptor 51I1-like [K04257]
OR52Z1 (103247906): olfactory receptor 52Z1 [K04257]
OR52A1 (103247907): olfactory receptor 52A1 [K04257]
OR52A5 (103247908): olfactory receptor 52A5 [K04257]
103247909: olfactory receptor 51V1 [K04257]
OR51V1 (103247911): olfactory receptor 51V1-like [K04257]
103247912: olfactory receptor 52M1-like [K04257]
103247913: olfactory receptor 52K1-like [K04257]
103247914: olfactory receptor 52A1-like [K04257]
103247916: olfactory receptor 52D1-like [K04257]
103247917: olfactory receptor 52E2 [K04257]
103247918: olfactory receptor 52E1-like [K04257]
103247919: olfactory receptor 52E1-like [K04257]
103247920: olfactory receptor 52J3-like [K04257]
103247921: olfactory receptor 52J3-like [K04257]
103247922: olfactory receptor 51G2-like [K04257]
103247923: olfactory receptor 51L1-like [K04257]
103247925: olfactory receptor 51A4-like [K04257]
OR51A4 (103247926): olfactory receptor 51A4 [K04257]
OR51G2 (103247927): olfactory receptor 51G2-like [K04257]
OR51A7 (103247928): olfactory receptor 51A7 [K04257]
103247929: olfactory receptor 51A7-like [K04257]
OR51T1 (103247931): olfactory receptor 51T1 [K04257]
103247932: putative olfactory receptor 51H1 [K04257]
103247934: putative olfactory receptor 51H1 [K04257]
OR51S1 (103247936): olfactory receptor 51S1 [K04257]
103247937: olfactory receptor 51A7-like [K04257]
103247938: olfactory receptor 51F2 [K04257]
103247939: olfactory receptor 51F1-like [K04257]
103247940: olfactory receptor 51F1 [K04257]
103247944: olfactory receptor 51F2-like [K04257]
103247946: olfactory receptor 51F2-like [K04257]
103247947: olfactory receptor 51E2 [K04257]
103247950: olfactory receptor 51E1 [K04257]
OR52M1 (103247956): olfactory receptor 52M1 [K04257]
103247957: olfactory receptor 52M1-like [K04257]
OR52K1 (103247959): olfactory receptor 52K1 [K04257]
103247962: putative olfactory receptor 52P1 [K04257]
103247966: olfactory receptor 52B4-like [K04257]
103248048: olfactory receptor 2AT4-like [K04257]
103248049: olfactory receptor 2AT4 [K04257]
103248709: olfactory receptor 4D5 [K04257]
OR8D4 (103248710): olfactory receptor 8D4 [K04257]
103248712: olfactory receptor 6X1 [K04257]
OR6T1 (103248714): olfactory receptor 6T1 [K04257]
103248715: olfactory receptor 10G9 [K04257]
103248716: olfactory receptor 10G8 [K04257]
103248717: olfactory receptor 10G7 [K04257]
103248718: putative olfactory receptor 10D4 [K04257]
103248719: olfactory receptor 148-like [K04257]
103248722: olfactory receptor 149-like [K04257]
103248724: olfactory receptor 149-like [K04257]
103248726: olfactory receptor 8B3-like [K04257]
103248727: olfactory receptor 143-like [K04257]
103248728: olfactory receptor 8B3 [K04257]
103248731: olfactory receptor 8B8 [K04257]
103248732: olfactory receptor 8B4 [K04257]
103248733: olfactory receptor 8B12-like [K04257]
103248734: olfactory receptor 8B12 [K04257]
103248735: olfactory receptor 8A1 [K04257]
103248910: olfactory receptor 52E8-like [K04257]
OR56B2 (103248911): putative olfactory receptor 56B2 [K04257]
OR51A1P (103248913): olfactory receptor family 51 subfamily A member 1 pseudogene [K04257]
103248922: olfactory receptor 7E24-like [K04257]
103248945: putative olfactory receptor 10D3 [K04257]
PRKACG (103219549): protein kinase cAMP-activated catalytic subunit gamma [K04345; EC 2.7.11.11]
PRKACB (103224540): protein kinase cAMP-activated catalytic subunit beta [K04345; EC 2.7.11.11]
PRKACA (103234377): cAMP-dependent protein kinase catalytic subunit alpha-like [K04345; EC 2.7.11.11]
ARRB2 (103242194): arrestin beta 2 [K04439]
ARRB1 (103248056): arrestin beta 1 [K04439]
CAMK2G (103215984): calcium/calmodulin dependent protein kinase II gamma [K04515; EC 2.7.11.17]
CAMK2B (103226136): calcium/calmodulin dependent protein kinase II beta [K04515; EC 2.7.11.17]
CAMK2D (103236144): calcium/calmodulin dependent protein kinase II delta [K04515; EC 2.7.11.17]
CAMK2A (103244792): calcium/calmodulin dependent protein kinase II alpha [K04515; EC 2.7.11.17]
GNB1 (103225777): G protein subunit beta 1 [K04536]
GNG7 (103233652): G protein subunit gamma 7 [K04543]
GNAL (103222785): G protein subunit alpha L [K04633]
CNGA2 (103232751): cyclic nucleotide gated channel alpha 2 [K04949]
CNGA3 (103241094): cyclic nucleotide gated channel alpha 3 [K04950]
CNGA4 (103241618): cyclic nucleotide gated channel alpha 4 [K04951]
SLC8A1 (103220428): solute carrier family 8 member A1 [K05849]
SLC8A3 (103229257): solute carrier family 8 member A3 [K05849]
SLC8A2 (103234942): solute carrier family 8 member A2 [K05849]
PRKG1 (103216192): protein kinase, cGMP-dependent, type I [K07376; EC 2.7.11.12]
ADCY3 (103220665): adenylate cyclase 3 [K08043; EC 4.6.1.1]
GUCY2D (103242335): guanylate cyclase 2D, retinal [K12321; EC 4.6.1.2]
SLC24A4 (103229568): solute carrier family 24 member 4 [K13752]
PDE1A (103217462): phosphodiesterase 1A [K13755; EC 3.1.4.17]
PDE1C (103226260): phosphodiesterase 1C [K13755; EC 3.1.4.17]
PDE1B (103238444): phosphodiesterase 1B [K13755; EC 3.1.4.17]
RGS2 (103230403): regulator of G-protein signaling 2 [K18154]
PDE2A (103248002): phosphodiesterase 2A [K18283; EC 3.1.4.17]
PRKG2 (103235875): protein kinase, cGMP-dependent, type II [K19477; EC 2.7.11.12]
ANO2 (103218440): anoctamin 2 [K19497]
NCALD (103237234): neurocalcin delta [K19695]

The pathway described above: Olfactory transduction - Chlorocebus sabaeus (green monkey)
KEGG pathway csab04740
Class: Organismal Systems > Sensory system

Within the compact cilia of the olfactory receptor neurons (ORNs) a cascade of enzymatic activity transduces the binding of an odorant molecule to a receptor into an electrical signal that can be transmitted to the brain. Odorant molecules bind to a receptor protein (R) coupled to an olfactory specific Gs-protein (G) and activate a type III adenylyl cyclase (AC), increasing intracellular cAMP levels. cAMP targets an olfactory-specific cyclic-nucleotide gated ion channel (CNG), allowing cations, particularly Na and Ca, to flow down their electrochemical gradients into the cell, depolarizing the ORN. Furthermore, the Ca entering the cell is able to activate a Ca-activated Cl channel, which would allow Cl to flow out of the cell, thus further increasing the depolarization. Elevated intracellular Ca causes adaptation by at least two different molecular steps: inhibition of the activity of adenylyl cyclase via CAMKII-dependent phosphorylation and down-regulation of the affinity of the CNG channel to cAMP.
